Ribosome - Agrobacterium vitis VAT03-9
KEGG pathway avv03010
Organism: Agrobacterium vitis VAT03-9 (Prokaryotes > Bacteria > Alphaproteobacteria > Agrobacterium)
Genes are placed on KEGG's reference pathway by orthology. The organism may not use every step.
Class: Genetic Information Processing > Translation

## Genes
rplA (RvVAT039_29620): large subunit ribosomal protein L1 [K02863]
rplJ (RvVAT039_29630): large subunit ribosomal protein L10 [K02864]
rplK (RvVAT039_29610): large subunit ribosomal protein L11 [K02867]
rplN (RvVAT039_29830): large subunit ribosomal protein L14 [K02874]
rplO (RvVAT039_29920): large subunit ribosomal protein L15 [K02876]
rplP (RvVAT039_29800): large subunit ribosomal protein L16 [K02878]
rplQ (RvVAT039_29980): large subunit ribosomal protein L17 [K02879]
rplR (RvVAT039_29890): large subunit ribosomal protein L18 [K02881]
rplB (RvVAT039_29760): large subunit ribosomal protein L2 [K02886]
rplT (RvVAT039_18250): large subunit ribosomal protein L20 [K02887]
rplU (RvVAT039_15750): large subunit ribosomal protein L21 [K02888]
rplV (RvVAT039_29780): large subunit ribosomal protein L22 [K02890]
rplW (RvVAT039_29750): large subunit ribosomal protein L23 [K02892]
rplX (RvVAT039_29840): large subunit ribosomal protein L24 [K02895]
rplY (RvVAT039_05760): large subunit ribosomal protein L25 [K02897]
rpmA (RvVAT039_15740): large subunit ribosomal protein L27 [K02899]
rpmB (RvVAT039_13840): large subunit ribosomal protein L28 [K02902]
rpmC (RvVAT039_29810): large subunit ribosomal protein L29 [K02904]
rplC (RvVAT039_29730): large subunit ribosomal protein L3 [K02906]
rpmD (RvVAT039_29910): large subunit ribosomal protein L30 [K02907]
rpmE (RvVAT039_09900): large subunit ribosomal protein L31 [K02909]
rpmF (RvVAT039_16180): large subunit ribosomal protein L32 [K02911]
rpmG (RvVAT039_29090): large subunit ribosomal protein L33 [K02913]
rpmI (RvVAT039_18240): large subunit ribosomal protein L35 [K02916]
rpmJ (RvVAT039_10040): large subunit ribosomal protein L36 [K02919]
rplD (RvVAT039_29740): large subunit ribosomal protein L4 [K02926]
rplE (RvVAT039_29850): large subunit ribosomal protein L5 [K02931]
rplL (RvVAT039_29640): large subunit ribosomal protein L7/L12 [K02935]
rplI (RvVAT039_27470): large subunit ribosomal protein L9 [K02939]
rpsA (RvVAT039_18160): small subunit ribosomal protein S1 [K02945]
rpsK (RvVAT039_29960): small subunit ribosomal protein S11 [K02948]
rpsL (RvVAT039_29680): small subunit ribosomal protein S12 [K02950]
rpsM (RvVAT039_29950): small subunit ribosomal protein S13 [K02952]
rpsN (RvVAT039_29860): small subunit ribosomal protein S14 [K02954]
rpsO (RvVAT039_18030): small subunit ribosomal protein S15 [K02956]
rpsP (RvVAT039_15140): small subunit ribosomal protein S16 [K02959]
rpsQ (RvVAT039_29820): small subunit ribosomal protein S17 [K02961]
rpsR (RvVAT039_27490): small subunit ribosomal protein S18 [K02963]
rpsS (RvVAT039_29770): small subunit ribosomal protein S19 [K02965]
rpsB (RvVAT039_00290): small subunit ribosomal protein S2 [K02967]
rpsT (RvVAT039_19710): small subunit ribosomal protein S20 [K02968]
rpsU1 (RvVAT039_10680): small subunit ribosomal protein S21 [K02970]
rpsU (RvVAT039_15510): small subunit ribosomal protein S21 [K02970]
rpsC (RvVAT039_29790): small subunit ribosomal protein S3 [K02982]
rpsD (RvVAT039_30420): small subunit ribosomal protein S4 [K02986]
rpsE (RvVAT039_29900): small subunit ribosomal protein S5 [K02988]
rpsF (RvVAT039_27500): small subunit ribosomal protein S6 [K02990]
rpsG (RvVAT039_29690): small subunit ribosomal protein S7 [K02992]
rpsH (RvVAT039_29870): small subunit ribosomal protein S8 [K02994]
rpsI (RvVAT039_28590): small subunit ribosomal protein S9 [K02996]
